Lipoprotein biosynthesis (N-acyl transfer) in Phenylobacterium soli

Class: Protein modification. Proteins placed by automatic annotation (unreviewed entries).

Member: apolipoprotein N-acyltransferase (EC 2.3.1.269). Genes: lnt (DJ017_02500, A0A328APE9)
  N-terminal S-1,2-diacyl-sn-glyceryl-L-cysteinyl-[lipoprotein] + a glycerophospholipid = N-acyl-S-1,2-diacyl-sn-glyceryl-L-cysteinyl-[lipoprotein] + a 2-acyl-sn-glycero-3-phospholipid + H(+) [RHEA:48228]
